Organism: Ceratophyllum demersum
Source: MapMan bin assignment (PLAZA 5.0)

Genes assigned to this bin (3):
- CDE04G0641
- CDE06G1084
- CDE08G0263

MapMan bin: Lipid metabolism > fatty acid biosynthesis > endoplasmic reticulum-localized fatty acid elongase (FAE) system > fatty acid elongation complex > 3-ketoacyl-CoA reductase (KCR)
Identifier: 5.1.6.1.1
Parent bin: Lipid metabolism > fatty acid biosynthesis > endoplasmic reticulum-localized fatty acid elongase (FAE) system > fatty acid elongation complex
